Chorismate biosynthesis in Candidatus Nitrosocosmicus franklandianus

Class: Metabolic intermediate biosynthesis. Proteins placed by automatic annotation (unreviewed entries).

Sub-pathway: chorismate from D-erythrose 4-phosphate and phosphoenolpyruvate
Step 3 of 7: 3-dehydroquinate dehydratase (EC 4.2.1.10). Genes: aroD (NFRAN_0123, A0A484I829)
  3-dehydroquinate = 3-dehydroshikimate + H2O [RHEA:21096]
Step 4 of 7: shikimate dehydrogenase (NADP(+)) (EC 1.1.1.25). Genes: aroE (NFRAN_0122, A0A484I5R3)
  shikimate + NADP(+) = 3-dehydroshikimate + NADPH + H(+) [RHEA:17737]
Step 5 of 7: shikimate kinase (EC 2.7.1.71). Genes: aroK (NFRAN_0121, A0A484I8Y1)
  shikimate + ATP = 3-phosphoshikimate + ADP + H(+) [RHEA:13121]
Step 6 of 7: 3-phosphoshikimate 1-carboxyvinyltransferase (EC 2.5.1.19). Genes: aroA (NFRAN_0120, A0A484IBP3)
  3-phosphoshikimate + phosphoenolpyruvate = 5-O-(1-carboxyvinyl)-3-phosphoshikimate + phosphate [RHEA:21256]
Step 7 of 7: chorismate synthase (EC 4.2.3.5). Genes: aroC (NFRAN_0119, A0A484I6S2)
  5-O-(1-carboxyvinyl)-3-phosphoshikimate = chorismate + phosphate [RHEA:21020]
